Organism: Rhizophagus clarus. Proteins placed by automatic annotation (unreviewed entries).

Sub-pathway: L-homocysteine from S-adenosyl-L-homocysteine
Step 1 of 1: adenosylhomocysteinase (EC 3.13.2.1). Genes: RclHR1_07540015 (A0A2Z6SL88)
  S-adenosyl-L-homocysteine + H2O = L-homocysteine + adenosine [RHEA:21708]

Pathway: L-homocysteine biosynthesis (amino-acid biosynthesis) in Rhizophagus clarus.
